N(7)-methylguanine-tRNA biosynthesis in Corynebacterium matruchotii ATCC 14266

Class: tRNA modification. Proteins placed by automatic annotation (unreviewed entries).

Member: tRNA (guanine(46)-N(7))-methyltransferase (EC 2.1.1.33). Genes: trmB (HMPREF0299_7347, E0DEF1)
  guanosine(46) in tRNA + S-adenosyl-L-methionine = N(7)-methylguanosine(46) in tRNA + S-adenosyl-L-homocysteine [RHEA:42708]
